A KEGG organism pathway
Organism: Vitreoscilla stercoraria (Prokaryotes > Bacteria > Betaproteobacteria > Vitreoscilla)
Derived from the reference map by orthology, which does not show that the pathway is active here.

Reaction sequence 1:
1. Acetyl-CoA + Oxaloacetate <=> Citrate. Citrate + CoA <=> Acetyl-CoA + H2O + Oxaloacetate (R00351, EC 2.3.3.1, 2.3.3.5). Catalysed by citrate synthase: gltA (LVJ81_01315); 2-methylcitrate synthase: prpC (LVJ81_01485).
2. Citrate <=> Isocitrate. Citrate <=> cis-Aconitate + H2O (R01325, EC 4.2.1.3). Catalysed by aconitate hydratase 2 / 2-methylisocitrate dehydratase: acnB (LVJ81_04445). Then: Isocitrate <=> cis-Aconitate + H2O (R01900, EC 4.2.1.3). Catalysed by aconitate hydratase 2 / 2-methylisocitrate dehydratase: acnB. Alternatively: Citrate <=> Isocitrate (R01324, EC 4.2.1.3). Catalysed by aconitate hydratase 2 / 2-methylisocitrate dehydratase: acnB.
3. Isocitrate => 2-Oxoglutarate. Isocitrate + NADP+ <=> Oxalosuccinate + NADPH + H+ (R01899, EC 1.1.1.42). Catalysed by isocitrate dehydrogenase: LVJ81_05330. Then: Oxalosuccinate <=> 2-Oxoglutarate + CO2 (R00268, EC 1.1.1.42). Catalysed by isocitrate dehydrogenase: LVJ81_05330. Alternatively: Isocitrate + NADP+ <=> 2-Oxoglutarate + CO2 + NADPH + H+ (R00267, EC 1.1.1.42). Catalysed by isocitrate dehydrogenase: LVJ81_05330.
4. 2-Oxoglutarate + Enzyme N6-(lipoyl)lysine => [Dihydrolipoyllysine-residue succinyltransferase] S-succinyldihydrolipoyllysine. 2-Oxoglutarate + Thiamin diphosphate <=> 3-Carboxy-1-hydroxypropyl-ThPP + CO2 (R00621, EC 1.2.4.2). Catalysed by 2-oxoglutarate dehydrogenase E1 component: LVJ81_01320. Then: 3-Carboxy-1-hydroxypropyl-ThPP + Enzyme N6-(lipoyl)lysine <=> [Dihydrolipoyllysine-residue succinyltransferase] S-succinyldihydrolipoyllysine + Thiamin diphosphate (R03316, EC 1.2.4.2). Catalysed by 2-oxoglutarate dehydrogenase E1 component: LVJ81_01320. Alternatively: 2-Oxoglutarate + Enzyme N6-(lipoyl)lysine <=> [Dihydrolipoyllysine-residue succinyltransferase] S-succinyldihydrolipoyllysine + CO2 (R01700, EC 1.2.4.2). Catalysed by 2-oxoglutarate dehydrogenase E1 component: LVJ81_01320.
5. [Dihydrolipoyllysine-residue succinyltransferase] S-succinyldihydrolipoyllysine <=> Succinyl-CoA + Enzyme N6-(dihydrolipoyl)lysine. Succinyl-CoA + Enzyme N6-(dihydrolipoyl)lysine <=> CoA + [Dihydrolipoyllysine-residue succinyltransferase] S-succinyldihydrolipoyllysine (R02570, EC 2.3.1.61). Catalysed by 2-oxoglutarate dehydrogenase E2 component (dihydrolipoamide succinyltransferase): odhB (LVJ81_01325).
6. Enzyme N6-(dihydrolipoyl)lysine <=> Enzyme N6-(lipoyl)lysine. Enzyme N6-(dihydrolipoyl)lysine + NAD+ <=> Enzyme N6-(lipoyl)lysine + NADH + H+ (R07618, EC 1.8.1.4). Catalysed by dihydrolipoyl dehydrogenase: LVJ81_01170, lpdA (LVJ81_01335), lpdA (LVJ81_04400).
7. Succinyl-CoA <=> Succinate. ATP + Succinate + CoA <=> ADP + Orthophosphate + Succinyl-CoA (R00405, EC 6.2.1.5). Catalysed by succinyl-CoA synthetase alpha subunit: sucD (LVJ81_01345); succinyl-CoA synthetase beta subunit: sucC (LVJ81_01340). Alternatively: Succinyl-CoA + Acetate <=> Acetyl-CoA + Succinate (R10343, EC 2.8.3.18). Catalysed by succinyl-CoA:acetate CoA-transferase: LVJ81_08095.
8. Succinate <=> Fumarate. Quinone + Succinate <=> Hydroquinone + Fumarate (R02164, EC 1.3.5.1). Catalysed by succinate dehydrogenase flavoprotein subunit: sdhA (LVJ81_01300); succinate dehydrogenase iron-sulfur subunit: LVJ81_01305; succinate dehydrogenase cytochrome b subunit: sdhC (LVJ81_01290); succinate dehydrogenase membrane anchor subunit: sdhD (LVJ81_01295).
9. Fumarate <=> (S)-Malate. (S)-Malate <=> Fumarate + H2O (R01082, EC 4.2.1.2). Catalysed by fumarate hydratase, class I: LVJ81_04305; fumarate hydratase, class II: fumC (LVJ81_04110).
10. (S)-Malate <=> Oxaloacetate. (S)-Malate + NAD+ <=> Oxaloacetate + NADH + H+ (R00342, EC 1.1.1.37). Catalysed by malate dehydrogenase: LVJ81_01280.

Reaction sequence 2:
1. Pyruvate + Thiamin diphosphate => 2-(alpha-Hydroxyethyl)thiamine diphosphate. Pyruvate + Thiamin diphosphate <=> 2-(alpha-Hydroxyethyl)thiamine diphosphate + CO2 (R00014, EC 1.2.4.1). Catalysed by pyruvate dehydrogenase E1 component: aceE (LVJ81_04380).
2. 2-(alpha-Hydroxyethyl)thiamine diphosphate + Enzyme N6-(lipoyl)lysine <=> [Dihydrolipoyllysine-residue acetyltransferase] S-acetyldihydrolipoyllysine + Thiamin diphosphate (R03270, EC 1.2.4.1). Catalysed by pyruvate dehydrogenase E1 component: aceE.
3. [Dihydrolipoyllysine-residue acetyltransferase] S-acetyldihydrolipoyllysine <=> Acetyl-CoA + Enzyme N6-(dihydrolipoyl)lysine. Acetyl-CoA + Enzyme N6-(dihydrolipoyl)lysine <=> CoA + [Dihydrolipoyllysine-residue acetyltransferase] S-acetyldihydrolipoyllysine (R02569, EC 2.3.1.12). Catalysed by pyruvate dehydrogenase E2 component (dihydrolipoyllysine-residue acetyltransferase): aceF (LVJ81_04385).
* Alternative to steps 1-3: Pyruvate => Acetyl-CoA. Pyruvate + CoA + NAD+ <=> Acetyl-CoA + CO2 + NADH + H+ (R00209, EC 1.2.1.104). Catalysed by pyruvate dehydrogenase E1 component: aceE; dihydrolipoyl dehydrogenase: LVJ81_01170, lpdA; pyruvate dehydrogenase E2 component (dihydrolipoyllysine-residue acetyltransferase): aceF.
4. Enzyme N6-(dihydrolipoyl)lysine <=> Enzyme N6-(lipoyl)lysine. Reaction R07618 (LVJ81_01170, lpdA), as in step 6 of reaction sequence 1.

Compounds on the reference map, across all species:
Pyruvate; Acetyl-CoA; 2-Oxoglutarate; Oxaloacetate; Succinate; Thiamin diphosphate; Phosphoenolpyruvate; Succinyl-CoA; Fumarate; (S)-Malate; Citrate; Isocitrate; cis-Aconitate; 2-(alpha-Hydroxyethyl)thiamine diphosphate; Oxalosuccinate; 3-Carboxy-1-hydroxypropyl-ThPP; Enzyme N6-(lipoyl)lysine; Enzyme N6-(dihydrolipoyl)lysine; [Dihydrolipoyllysine-residue succinyltransferase] S-succinyldihydrolipoyllysine; [Dihydrolipoyllysine-residue acetyltransferase] S-acetyldihydrolipoyllysine

The pathway described above: Citrate cycle (TCA cycle) - Vitreoscilla stercoraria
KEGG pathway vst00020
Class: Metabolism > Carbohydrate metabolism

The citrate cycle (TCA cycle, Krebs cycle) is an important aerobic pathway for the final steps of the oxidation of carbohydrates and fatty acids. The cycle starts with acetyl-CoA, the activated form of acetate, derived from glycolysis and pyruvate oxidation for carbohydrates and from beta oxidation of fatty acids. The two-carbon acetyl group in acetyl-CoA is transferred to the four-carbon compound of oxaloacetate to form the six-carbon compound of citrate. In a series of reactions two carbons in citrate are oxidized to CO2 and the reaction pathway supplies NADH for use in the oxidative phosphorylation and other metabolic processes. The pathway also supplies important precursor metabolites including 2-oxoglutarate. At the end of the cycle the remaining four-carbon part is transformed back to oxaloacetate. According to the genome sequence data, many organisms seem to lack genes for the full cycle, but contain genes for specific segments.

Modules complete in this genome:
* Citrate cycle, first carbon oxidation, oxaloacetate => 2-oxoglutarate (M00010)
* Citrate cycle, second carbon oxidation, 2-oxoglutarate => oxaloacetate (M00011)
* Citrate cycle (TCA cycle, Krebs cycle) (M00009)
* Pyruvate oxidation, pyruvate => acetyl-CoA (M00307)
* Methylcitrate cycle (M00982)

Related pathways:
* Glycolysis / Gluconeogenesis; Fatty acid biosynthesis; Fatty acid degradation; Oxidative phosphorylation; Arginine biosynthesis; Alanine, aspartate and glutamate metabolism; Valine, leucine and isoleucine degradation; Tyrosine metabolism; D-Amino acid metabolism; Glyoxylate and dicarboxylate metabolism
